Organism: Durio zibethinus
Source: MapMan bin assignment (PLAZA 5.0)

Genes assigned to this bin (3):
- Duzib052G0858
- Duzib212G0982
- Duzib052G0795

MapMan bin: Protein homeostasis > autophagy > nucleation complexes > auxiliary ATG6-stability component TRAF1
Identifier: 19.3.2.3
Parent bin: Protein homeostasis > autophagy > nucleation complexes
